1-deoxy-D-xylulose 5-phosphate biosynthesis in Stakelama sediminis

Class: Metabolic intermediate biosynthesis. Proteins placed by automatic annotation (unreviewed entries).

Sub-pathway: 1-deoxy-D-xylulose 5-phosphate from D-glyceraldehyde 3-phosphate and pyruvate
Step 1 of 1: 1-deoxy-D-xylulose-5-phosphate synthase (EC 2.2.1.7). Genes: dxs (FHR23_002613, A0A840Z163)
  D-glyceraldehyde 3-phosphate + pyruvate + H(+) = 1-deoxy-D-xylulose 5-phosphate + CO2 [RHEA:12605]
